Organism: Rattus norvegicus (translated from human by orthology)
Evidence: text mining, prediction, high-throughput screens or automatic expansion of pathway diagrams; not curated as such by hand

Text-mined or predicted regulation:
- Transcription factors without a cited paper, each regulates transcription of [this gene product]: A6JMJ5, Gata2 [ENCODE-proximal]; Prdm14, Tfap2c [PAZAR, DoRothEA confidence D]

Target: A6HFR0
Identifier: A6HFR0